Cell death signalling via NRAGE, NRIF and NADE

Organism: Canis familiaris
Source: Reactome R-CFA-204998; GO: apoptotic signaling pathway (GO:0097190)

Inferred computationally, by protein orthology, from the curated human pathway; names of forms and residue numbers follow that pathway's proteins.

Parent pathway: p75 NTR receptor-mediated signalling
Contains the pathways:
- NRIF signals cell death from the nucleus
- NADE modulates death signalling
- NRAGE signals death through JNK

Evidence (PubMed): 12787561

Members (sub-pathways included) (69): A0A8I3NUE4, A0A8I3P9Q7, A0A8I3PFZ3, A0A8I3PH63, ABR, AKAP13, APH1A, APH1B, ARHGEF1, ARHGEF10, ARHGEF10L, ARHGEF11, ARHGEF12, ARHGEF15, ARHGEF16, ARHGEF17, ARHGEF19, ARHGEF2, ARHGEF25, ARHGEF26, ARHGEF3, ARHGEF33, ARHGEF37, ARHGEF38, ARHGEF39, ARHGEF4, ARHGEF5, ARHGEF6, ARHGEF7, BAD, BCL2L11, CASP3, ECT2, FGD1, FGD2, FGD3, FGD4, GNA13, ITGB3BP, ITSN1, KALRN, MAPK8, MCF2, MCF2L, NCSTN, NET1, NGEF, NGF, NGFR, PLEKHG2, PLEKHG5, PREX1, PSEN1, PSEN2, PSENEN, RAC1, RASGRF2, RPS27A, SOS1, SOS2, SQSTM1, TIAM1, TIAM2, TRAF6, UBA52, VAV1, VAV2, VAV3, YWHAE